L-glutamine biosynthesis III

Organism: Salvia miltiorrhiza Bunge
Source: RedsageCyc enzyme list, placed on PMN pathways by enzyme name (computationally predicted pathway/genome database)

Steps:
1. pyruvate + phosphate + ATP <=> H+ + phosphoenolpyruvate + AMP + diphosphate (EC 2.7.9.1; PYRUVATEORTHOPHOSPHATE-DIKINASE-RXN)
   enzyme: pyruvate phosphate dikinase, encoded by SMIL_00001769
2. phosphoenolpyruvate + hydrogen carbonate => phosphate + oxaloacetate (EC 4.1.1.31; PEPCARBOX-RXN)
   enzyme: phosphoenolpyruvate carboxylase, encoded by SMIL_00002051, SMIL_00024588, SMIL_00024827, SMIL_00016337
3. acetyl-CoA + H2O + oxaloacetate => citrate + coenzyme A + H+ (EC 2.3.3.3, 2.3.3.16, 2.3.3.1; CITSYN-RXN)
   enzyme: citrate synthase, encoded by SMIL_00025217, SMIL_00016755, SMIL_00002348
4. citrate <=> cis-aconitate + H2O (EC 4.2.1.3; ACONITATEDEHYDR-RXN)
   enzyme: aconitase, encoded by SMIL_00024667, SMIL_00024668, SMIL_00004562
5. cis-aconitate + H2O <=> D-threo-isocitrate (EC 4.2.1.3; ACONITATEHYDR-RXN)
   enzyme: aconitase, encoded by SMIL_00024667, SMIL_00024668, SMIL_00004562
6. D-threo-isocitrate + NADP+ <=> 2-oxoglutarate + CO2 + NADPH (EC 1.1.1.42; ISOCITDEH-RXN)
   enzyme: isocitrate dehydrogenase, encoded by SMIL_00008642, SMIL_00022259, SMIL_00014927, SMIL_00012240, SMIL_00026926
7. NAD+ + D-threo-isocitrate => 2-oxoglutarate + NADH + CO2 (EC 1.1.1.286, 1.1.1.41; ISOCITRATE-DEHYDROGENASE-NAD+-RXN)
   enzyme: isocitrate dehydrogenase, encoded by SMIL_00008642, SMIL_00022259, SMIL_00014927, SMIL_00012240, SMIL_00026926
   follows step 5
8. 2-oxoglutarate + L-glutamine + 2 reduced ferredoxin [iron-sulfur] cluster + 2 H+ => 2 L-glutamate + 2 oxidized ferredoxin [iron-sulfur] cluster (EC 1.4.7.1; GLUTAMATE-SYNTHASE-FERREDOXIN-RXN)
   enzyme: glutamate dehydrogenase (ferredoxin), encoded by SMIL_00024310, SMIL_00014697
   follows step 6
9. ammonium + L-glutamate + ATP => H+ + L-glutamine + ADP + phosphate (EC 6.3.1.2; GLUTAMINESYN-RXN)
   enzyme: glutamine synthetase, encoded by SMIL_00026236, SMIL_00030059, SMIL_00017355, SMIL_00026526, SMIL_00000070, SMIL_00003981, SMIL_00018423, SMIL_00014155, SMIL_00025085, SMIL_00018892, SMIL_00011231

Genes (29): SMIL_00001769, SMIL_00002051, SMIL_00024588, SMIL_00024827, SMIL_00016337, SMIL_00025217, SMIL_00016755, SMIL_00002348, SMIL_00024667, SMIL_00024668, SMIL_00004562, SMIL_00008642, SMIL_00022259, SMIL_00014927, SMIL_00012240, SMIL_00026926, SMIL_00024310, SMIL_00014697, SMIL_00026236, SMIL_00030059, SMIL_00017355, SMIL_00026526, SMIL_00000070, SMIL_00003981, SMIL_00018423, SMIL_00014155, SMIL_00025085, SMIL_00018892, SMIL_00011231

Identifier: PWY-6549
Synonyms: L-glutamine biosynthesis (nitrogen remobilization from senescing leaves); glutamine biosynthesis (nitrogen remobilization from senescing leaves)
Pathway class: L-glutamine Biosynthesis
Linked pathways: pyruvate -> alanine degradation III
Evidence in the reference record: experimental
References: PMID 20202167

Summary (from the reference record of this pathway):
General Background In plants, the protein levels in seeds influence seed survival in natural settings and help determine the seeds' nutritional value and processing properties when they are grown for human and animal consumption. A large fraction of this protein content may be derived from the remobilization of nitrogen from proteins in senescing leaves [PMID 11244107, 16690166, 17244043]. This nitrogen can be transported in the form of amino acids, prinicipally glutamine, through the phloem. Improving the efficiency of this process could lead to the production of seed-based crops with higher protein levels [PMID 20202167]. One of the enzymes in this pathway, pyruvate, orthodiphosphate dikinase (PPDK), plays a prominent role in photosynthesis in C4 plants such as Zea mays (maize), yet it is also expressed in C3 plants, such as Arabidopsis thaliana col. This pathway may help to explain the physiological function of PPDK in C3 plants [PMID 20202167]. Interestingly, in all plant species studied to date, both a cytosolic and a chloroplastic isoform of the PPDK enzyme are generated from alternative promoters upstream of the same chromosomal locus. Over-expression of the cytosolic form of this enzyme in Arabidopsis during senescence can lead to an increase in seed weight and seed nitrogen content indicating that this form of the enzyme may be important for nitrogen remobilization [PMID 20202167]. About This Pathway Portions of this pathway likely occurs in several subcellular compartments, notably, the cytosol, mitochondria, and chloroplast. The pyruvate that initally feeds into this pathway may be derived from the deamination of some amino acids, such as threonine, glycine, serine, alanine, and cysteine. Starting with pyruvate, after the sequential activities of cytosolic PPDK and PEP carboxylase, the oxaloacetate (OAA) produced can flow into the TCA cycle in the mitochondria where it can be converted to citrate. The citrate may be metabolized in the mitochondria or the cytosol by aconitase. The subsequent transformation of isocitrate into 2-oxoglutarate can be catalyzed by NAD+-dependent isocitrate dehydrogenase in the mitochondria [PMID 16527867] or by NADP+-dependent isocitrate dehydrogenase in the cytosol [PMID 20199623, 20202167]. In the chloroplast, this 2-oxoglutarate carbon skeleton can then be transformed into a nitrogen-transporting amino acid by the activities of glutamate synthase and glutamine synthase. The resulting L-glutamine can then be exported to seeds through the phloem [PMID 20202167].
